Riboflavin metabolism in Rhodococcus opacus (strain B4)
Subsystem of Path2Models BMID000000141993, a genome-scale metabolic model of Rhodococcus opacus (strain B4). It holds 13 reactions and 22 genes.
The model assigns no subsystems; reactions are grouped by the KEGG pathway of their KEGG reaction, so a group may be only a fragment of its pathway. Arrows are two-way because the pipeline did not curate directions.

1. ATP:FMN adenylyltransferase (MNXR55426_i), EC 2.7.7.2
   H(+) + ATP + flavin mononucleotide ⇌ diphosphate(3-) + FAD  (intracellular)
   Genes: ROP_66920 or MetaCyc_GH0Q_6742_MONOMER

2. GTP 7,8-8,9-dihydrolase (diphosphate-forming) (MNXR2835_i), EC 3.5.4.25
   3 H2O + GTP ⇌ 2 H(+) + diphosphate(3-) + formate + 2,5-diamino-4-hydroxy-6-(5-phosphonatoribosylamino)pyrimidine(3-)  (intracellular)
   Genes: ROP_69510 or MetaCyc_GH0Q_1394_MONOMER or MetaCyc_GH0Q_3399_MONOMER or MetaCyc_GH0Q_4698_MONOMER or MetaCyc_GH0Q_7007_MONOMER

3. 2,5-Diamino-6-hydroxy-4-(5-phosphoribosylamino)-pyrimidine 2-aminohydrolase (MNXR1583_i), EC 3.5.4.26
   H(+) + H2O + 2,5-diamino-4-hydroxy-6-(5-phosphonatoribosylamino)pyrimidine(3-) ⇌ NH4(+) + 5-amino-6-(5-phospho-D-ribosylamino)uracil  (intracellular)
   Genes: ROP_69490 or MetaCyc_GH0Q_7005_MONOMER

4. 5-amino-6-(5-phosphoribitylamino)uracil:NADP+ 1'-oxidoreductase (MNXR745_i), EC 1.1.1.193
   H(+) + 5-amino-6-(5-phospho-D-ribosylamino)uracil + NADPH ⇌ 5-amino-6-(5-phospho-D-ribitylamino)uracil + NADP(+)  (intracellular)
   Genes: ROP_69490 or MetaCyc_GH0Q_7005_MONOMER

5. R07280 (MNXR4352_i), EC 3.1.3.-
   5-amino-6-(D-ribitylamino)uracil + phosphate ⇌ 5-amino-6-(5-phospho-D-ribitylamino)uracil + H2O  (intracellular)

6. FMNH2:NADP+ oxidoreductase (MNXR55424_i), EC 1.5.1.-, 1.5.1.29, 1.5.1.38, 1.5.1.39
   2 H(+) + flavin mononucleotide + NADPH ⇌ FMNH2 + NADP(+)  (intracellular)
   Genes: ROP_14300 or MetaCyc_GH0Q_543_MONOMER or MetaCyc_GH0Q_4340_MONOMER

7. R09083 (MNXR18583_i), EC 1.14.99.40
   5,6-dimethylbenzimidazole + H2O + D-erythrose 4-phosphate(2-) ⇌ FMNH2 + dioxygen  (intracellular)
   Genes: ROP_64780

8. FMNH2:NAD+ oxidoreductase (MNXR55427_i), EC 1.5.1.-, 1.5.1.29, 1.5.1.39, 1.5.1.41, 1.5.1.42
   2 H(+) + NADH(2-) + flavin mononucleotide ⇌ FMNH2 + NAD(+)  (intracellular)
   Genes: ROP_46610 or ROP_14300

9. D-ribulose 5-phosphate formate-lyase (L-3,4-dihydroxybutan-2-one 4-phosphate-forming) (MNXR55201_i), EC 4.1.99.12
   H(+) + 1-deoxy-L-glycero-tetrulose 4-phosphate + formate ⇌ D-ribulose 5-phosphate(2-)  (intracellular)
   Genes: ROP_69510 or MetaCyc_GH0Q_3328_MONOMER or MetaCyc_GH0Q_4662_MONOMER

10. ATP:riboflavin 5'-phosphotransferase (MNXR55877_i), EC 2.7.1.26
   H(+) + flavin mononucleotide + ADP ⇌ riboflavin + ATP  (intracellular)
   Genes: ROP_66920 or MetaCyc_GH0Q_6742_MONOMER

11. 6,7-Dimethyl-8-(1-D-ribityl)lumazine:6,7-dimethyl-8-(1-D-ribityl)lumazine 2,3-butanediyltransferase (MNXR4584_i), EC 2.5.1.9
   H(+) + riboflavin + 5-amino-6-(D-ribitylamino)uracil ⇌ H(+) + 2 6,7-dimethyl-8-(1-D-ribityl)lumazine  (intracellular)
   Genes: ROP_69500 or MetaCyc_GH0Q_1348_MONOMER or MetaCyc_GH0Q_7006_MONOMER or MetaCyc_GH0Q_7008_MONOMER

12. 5-amino-6-(D-ribitylamino)uracil butanedionetransferase (MNXR55878_i), EC 2.5.1.78, 2.5.1.9
   H(+) + 6,7-dimethyl-8-(1-D-ribityl)lumazine + 2 H2O + phosphate ⇌ H(+) + 1-deoxy-L-glycero-tetrulose 4-phosphate + 5-amino-6-(D-ribitylamino)uracil  (intracellular)
   Genes: ROP_13280 or ROP_69520 or MetaCyc_GH0Q_7008_MONOMER

13. CTP:riboflavin 5'-phosphotransferase (MNXR57281_i), EC 2.7.1.161
   H(+) + CDP + flavin mononucleotide ⇌ riboflavin + CTP(3-)  (intracellular)
   Genes: ROP_66920